One subsystem of 2838238.5 (emmamglass/PATHGENN), a genome-scale metabolic model of Leptospira sp. mild_001: 5 reactions and 5 genes.
The model file names no subsystems; reactions are grouped by the subsystem or pathway that their identifiers have in BiGG, VMH, KEGG or MetaCyc, so a group may be only a fragment of its pathway.
The model names genes by KEGG entries, such as sulz:C1J03_13380. These are probably homologs, not this organism's own genes.

- Chloroacetic acid + H2O <=> Cl- + Glycolate + H+ in the cytosol. Chloroacetic acid halidohydrolase (EC 3.8.1.2, 3.8.1.3), encoded by sulz:C1J03_13380 or lil:LA_1476 or lic:LIC_13027 or lil:LA_0080.
- 2,4,5-Trichloro-2,5-cyclohexadiene-1-ol + H2O <=> 2,5-Dichloro-2,5-cyclohexadiene-1,4-diol + H+ + Cl- in the cytosol. LINB2-RXN (EC 3.8.1.5), encoded by rhoz:GXP67_10580.
- 1,3,4,6-Tetrachloro-1,4-cyclohexadiene + H2O <=> H+ + Cl- + 2,4,5-Trichloro-2,5-cyclohexadiene-1-ol in the cytosol. 1,3,4,6-Tetrachloro-1,4-cyclohexadiene chlorohydrolase (EC 3.8.1.5), encoded by rhoz:GXP67_10580.
- beta-BHC + H2O <=> beta-2,3,4,5,6-Pentachlorocyclohexanol + H+ + Cl- in the cytosol. beta-hexachlorocyclohexane halidohydrolase (EC 3.8.1.5), encoded by rhoz:GXP67_10580.
- H2O + beta-2,3,4,5,6-Pentachlorocyclohexanol <=> beta-2,3,5,6-Tetrachloro-1,4-cyclohexanediol + H+ + Cl- in the cytosol. beta-2,3,4,5,6-Pentachlorocyclohexanol halidohydrolase (EC 3.8.1.5), encoded by rhoz:GXP67_10580.

Genes: sulz:C1J03_13380, lil:LA_1476, lic:LIC_13027, lil:LA_0080, rhoz:GXP67_10580

Subsystem: Chlorocyclohexane and chlorobenzene degradation